Pathway: alpha-Linolenic acid metabolism - Candidatus Parvibacillus calidus
KEGG pathway pcau00592
Organism: Candidatus Parvibacillus calidus (Prokaryotes > Bacteria > Bacteroidota > Parvibacillus)
Derived from the reference map by orthology, which does not show that the pathway is active here.
Only part of this genome's gene assignments is listed here.
Class: Metabolism > Lipid metabolism

Reactions:
3-Oxo-OPC8-CoA => OPC6-CoA. OPC6-CoA + Acetyl-CoA <=> CoA + 3-Oxo-OPC8-CoA (R07891, EC 2.3.1.16). Catalysed by acetyl-CoA acyltransferase: HWD63_10950.
3-Oxo-OPC6-CoA => OPC4-CoA. OPC4-CoA + Acetyl-CoA <=> CoA + 3-Oxo-OPC6-CoA (R07895, EC 2.3.1.16). Catalysed by acetyl-CoA acyltransferase: HWD63_10950.
3-Oxo-OPC4-CoA => (+)-7-Isojasmonic acid CoA. (+)-7-Isojasmonic acid CoA + Acetyl-CoA <=> CoA + 3-Oxo-OPC4-CoA (R07899, EC 2.3.1.16). Catalysed by acetyl-CoA acyltransferase: HWD63_10950.
